Cell wall organisation > pectin > modification and degradation
Calamus simplicifolius, MapMan bin assignment (PLAZA 5.0)

Identifier: 21.3.5
Parent bin: Cell wall organisation > pectin
Child terms with annotated genes: Cell wall organisation > pectin > modification and degradation > polygalacturonase activities (9); Cell wall organisation > pectin > modification and degradation > pectate lyase (10); Cell wall organisation > pectin > modification and degradation > pectin acetylesterase (12)

Cell wall organisation > pectin > modification and degradation > polygalacturonase activities (9):
CALSI_Maker00008376, CALSI_Maker00014698, CALSI_Maker00015592, CALSI_Maker00020945, CALSI_Maker00027506, CALSI_Maker00028641, CALSI_Maker00031247, CALSI_Maker00040488, CALSI_Maker00040500

Cell wall organisation > pectin > modification and degradation > pectate lyase (10):
CALSI_Maker00007779, CALSI_Maker00016442, CALSI_Maker00023629, CALSI_Maker00027240, CALSI_Maker00044297, CALSI_Maker00045789, CALSI_Maker00046151, CALSI_Maker00046270, CALSI_Maker00047316, CALSI_Maker00050738

Cell wall organisation > pectin > modification and degradation > pectin acetylesterase (12):
CALSI_Maker00007005, CALSI_Maker00007164, CALSI_Maker00009997, CALSI_Maker00016005, CALSI_Maker00022207, CALSI_Maker00026595, CALSI_Maker00026601, CALSI_Maker00037869, CALSI_Maker00037888, CALSI_Maker00039266, CALSI_Maker00042713, CALSI_Maker00045464
